Pathway: Selenocompound metabolism - Corynebacterium glyciniphilum
KEGG pathway cgy00450
Organism: Corynebacterium glyciniphilum (Prokaryotes > Bacteria > Actinomycetota > Corynebacterium)
Genes are placed on KEGG's reference pathway by orthology. The organism may not use every step.
Class: Metabolism > Metabolism of other amino acids

[Reactions]
- L-Selenocysteine => L-Alanine + Hydrogen selenide. L-Selenocysteine + Reduced acceptor <=> Hydrogen selenide + L-Alanine + Acceptor (R03599, EC 4.4.1.16). Catalysed by cysteine desulfurase / selenocysteine lyase: csd (CGLY_08540).
- Selenate => Adenylyl selenate. ATP + Selenate <=> Diphosphate + Adenylyl selenate (R04929, EC 2.7.7.4). Catalysed by sulfate adenylyltransferase subunit 1: cysN (CGLY_13830); sulfate adenylyltransferase subunit 2: cysD (CGLY_13835).
- L-Selenocysteine => L-Selenocystathionine. O-Phosphorylhomoserine + L-Selenocysteine <=> L-Selenocystathionine + Orthophosphate (R04944, EC 2.5.1.48). Catalysed by cystathionine gamma-synthase: metB (CGLY_01125).
- L-Selenocystathionine => Selenohomocysteine. L-Selenocystathionine + H2O <=> Selenohomocysteine + Ammonia + Pyruvate (R04941, EC 4.4.1.13). Catalysed by cysteine-S-conjugate beta-lyase: aecD (CGLY_10320).
- Selenohomocysteine => L-Selenomethionine. Selenohomocysteine + 5-Methyltetrahydropteroyltri-L-glutamate <=> L-Selenomethionine + Tetrahydropteroyltri-L-glutamate (R09365, EC 2.1.1.14). Catalysed by 5-methyltetrahydropteroyltriglutamate--homocysteine methyltransferase: CGLY_12910, metE (CGLY_13960).
- L-Selenomethionine => Selenomethionyl-tRNA(Met). ATP + L-Selenomethionine + tRNA(Met) <=> AMP + Diphosphate + Selenomethionyl-tRNA(Met) (R04773, EC 6.1.1.10). Catalysed by methionyl-tRNA synthetase: metG (CGLY_04940).
- L-Selenocysteine => L-Selenocystathionine. O-Succinyl-L-homoserine + L-Selenocysteine <=> L-Selenocystathionine + Succinate (R04946, EC 2.5.1.48). Catalysed by cystathionine gamma-synthase: metB.
- Selenite => Hydrogen selenide. Hydrogen selenide + 3 NADP+ + 3 H2O <=> Selenite + 3 NADPH + 5 H+ (R03596, EC 1.8.1.9). Catalysed by thioredoxin reductase (NADPH): trxB (CGLY_16060).
- Methylselenic acid => Methaneselenol. 2 NADPH + 2 H+ + Methylselenic acid <=> 2 NADP+ + 2 H2O + Methaneselenol (R09372, EC 1.8.1.9). Catalysed by thioredoxin reductase (NADPH): trxB.
